Glycolysis in Pandoraea nosoerga

Class: Carbohydrate degradation. Proteins placed by automatic annotation (unreviewed entries).

Sub-pathway: D-glyceraldehyde 3-phosphate and glycerone phosphate from D-glucose
Step 2 of 4: glucose-6-phosphate isomerase (EC 5.3.1.9). Genes: pgi (PNO31109_00704, A0A5E4SHH2)
  alpha-D-glucose 6-phosphate = beta-D-fructose 6-phosphate [RHEA:11816]
Step 4 of 4: fructose-bisphosphate aldolase (EC 4.1.2.13). Genes: PNO31109_03820 (A0A5E4XER8)
  beta-D-fructose 1,6-bisphosphate = D-glyceraldehyde 3-phosphate + dihydroxyacetone phosphate [RHEA:14729]

Sub-pathway: D-glyceraldehyde 3-phosphate from glycerone phosphate
Step 1 of 1: triose-phosphate isomerase (EC 5.3.1.1). Genes: tpiA (PNO31109_01571, A0A5E4TR11)
  D-glyceraldehyde 3-phosphate = dihydroxyacetone phosphate [RHEA:18585]

Sub-pathway: pyruvate from D-glyceraldehyde 3-phosphate
Step 2 of 5: phosphoglycerate kinase (EC 2.7.2.3). Genes: pgk (PNO31109_03822, A0A5E4XEG2)
  (2R)-3-phosphoglycerate + ATP = (2R)-3-phospho-glyceroyl phosphate + ADP [RHEA:14801]
Step 3 of 5: phosphoglycerate mutase (2,3-diphosphoglycerate-dependent) (EC 5.4.2.11); phosphoglycerate mutase (2,3-diphosphoglycerate-independent) (EC 5.4.2.12). Genes: gpmA (PNO31109_00344, A0A5E4RT27)
  (2R)-2-phosphoglycerate = (2R)-3-phosphoglycerate [RHEA:15901]
Step 4 of 5: phosphopyruvate hydratase (EC 4.2.1.11). Genes: eno (PNO31109_01549, A0A5E4TTA6)
  (2R)-2-phosphoglycerate = phosphoenolpyruvate + H2O [RHEA:10164]
Step 5 of 5: pyruvate kinase (EC 2.7.1.40). Genes: pykA (PNO31109_03821, A0A5E4XET5)
  pyruvate + ATP = phosphoenolpyruvate + ADP + H(+) [RHEA:18157]
